Organism: Cucumis melo

Inferred computationally, by protein orthology, from the curated rice pathway; names of forms and residue numbers follow that pathway's proteins.

Steps (the source gives no order; links and order are inferred where one step's product is used by another):

Step 1. glycolate+O2 -> glyoxylate+H2O2
Equation: glycolate => glyoxylate
Location: peroxisomal matrix
Catalyst: GLO, (S)-2-hydroxy-acid oxidase activity (EC 1.1.3.15)
Where:
  GLO = any of LOC103484358, Homologues of Glycolate oxidase
  Homologues of Glycolate oxidase = any of LOC103499182, MELO3C022681.2, MELO3C022684.2
Leads to: step 4, step 2

Step 2. serine+glyoxylate -> glycine+hydroxypyruvate
Equation: L-Ser + glyoxylate => hydroxypyruvate + Gly
Location: peroxisomal matrix
Catalyst: Homologues of SGAT, L-serine:glyoxylate transaminase activity (EC 2.6.1.45)
Where:
  L-Ser = L-serine
  hydroxypyruvate = 3-hydroxypyruvic acid
  Gly = glycine
  Homologues of SGAT = any of MELO3C015151.2, MELO3C014568.2
Leads to: step 3

Step 3. hydroxypyruvate+NADH -> glycerate+NAD+
Equation: hydroxypyruvate + NADH => glycerate + NAD+
Location: peroxisomal matrix
Catalyst: MELO3C013350.2, hydroxypyruvate reductase (NADH) activity (EC 1.1.1.29)
Where:
  glycerate = D-glyceric acid

Step 4. glyoxylate+glutamate -> glycine+alpha-ketoglutarate
Equation: L-Glu + glyoxylate => Gly + 2OG
Location: peroxisomal matrix
Catalyst: Homologues of GGAT, glycine:2-oxoglutarate transaminase activity (EC 2.6.1.4)
Where:
  L-Glu = L-glutamic acid
  2OG = 2-oxoglutarate(2-)
  Homologues of GGAT = any of MELO3C000117.2, LOC103489544, MELO3C011959.2, LOC103487718

Step 5. D-ribulose-1,5-bisphosphate+O2 -> 2-phosphoglycolate+3-phosphoglycerate
Equation: D-ribulose-1,5-bisphosphate + O2 => 2-phosphoglycolate + 3PG
Location: chloroplast
Catalyst: RuBisCO, ribulose-bisphosphate carboxylase activity (EC 4.1.1.39)
Where:
  D-ribulose-1,5-bisphosphate = D-ribose 1,5-bisphosphate
  2-phosphoglycolate = 2-phosphoglycolic acid
  3PG = 3-phosphonato-D-glycerate(3-)
  RuBisCO = complex of LOC103489286, Ghost homologue of rbcL
Leads to: step 6

Step 6. 2-phosphoglycolate+H2O -> glycolate+phosphate
Equation: 2-phosphoglycolate + H2O => glycolate + phosphate
Location: chloroplast
Catalyst: LOC103485219, phosphoglycolate phosphatase activity (EC 3.1.3.18)
Where:
  glycolate = glycolic acid

Step 7. glycine+5,10-CH2-THF -> serine+THF
Equation: Gly + 5,10-methylene-THF => L-Ser + THF
Location: mitochondrial matrix
Where:
  5,10-methylene-THF = (6R)-5,10-methylenetetrahydrofolate(2-)
  THF = (6S)-5,6,7,8-tetrahydrofolate(2-)
Leads to: step 8

Step 8. glycine+NAD+THF -> 5,10-ch2-THF+CO2+NH3+NADH
Equation: Gly + NAD+ + THF => 5,10-methylene-THF + CO2 + NADH + NH3
Location: mitochondrial matrix
Catalyst: GDC, glycine dehydrogenase (decarboxylating) activity (EC 1.4.4.2)
Where:
  GDC = complex of GDC-H, Homologues of 2-oxoglutarate dehydrogenase, LOC103487785, LOC103485188
  GDC-H = any of LOC103498256, LOC103503516
  Homologues of 2-oxoglutarate dehydrogenase = any of LOC103497765, LOC103483908
Leads to: step 7

Step 9. glycerate+ATP -> 3-phosphoglycerate+ADP
Equation: glycerate + ATP => ADP + 3PG
Location: chloroplast

Participating genes (19): LOC103483908, LOC103484358, LOC103485188, LOC103485219, LOC103487718, LOC103487785, LOC103489286, LOC103489544, LOC103497765, LOC103498256, LOC103499182, LOC103503516, MELO3C000117.2, MELO3C011959.2, MELO3C013350.2, MELO3C014568.2, MELO3C015151.2, MELO3C022681.2, MELO3C022684.2

Name of the pathway: Photorespiration
Plant Reactome R-CML-1119312; GO: photorespiration (GO:0009853)

Parent pathway: Metabolism and regulation